Nitrogen metabolism - Streptomyces poriferorum
KEGG pathway spof00910
Organism: Streptomyces poriferorum (Prokaryotes > Bacteria > Actinomycetota > Streptomyces)
The steps and any description are KEGG's general ones. This genome's genes are matched to them by orthology.
Class: Metabolism > Energy metabolism

The biological process of the nitrogen cycle is a complex interplay among different microorganisms catalyzing different reactions, where nitrogen is found in various oxidation states ranging from +5 in nitrate to -3 in ammonia. The core nitrogen cycle involves four reduction pathways and two oxidation pathways. Nitrogen fixation is the process of reducing atmospheric molecular nitrogen to ammonia, a biologically useful reduced form incorporated into amino acids and other vital compounds. The ability of fixing atmospheric nitrogen by the nitrogenase enzyme complex is present in restricted prokaryotes (diazotrophs). The other reduction pathways are assimilatory nitrate reduction and dissimilatory nitrate reduction both for conversion to ammonia, and denitrification. Denitrification is a respiration in which nitrate or nitrite is reduced as a terminal electron acceptor under low oxygen or anoxic conditions, producing gaseous nitrogen compounds (N2, NO and N2O) to the atmosphere. The two oxidation pathways are nitrification and anaerobic ammonium oxidation (anammox). Nitrification is the oxidation of ammonia (NH3) with oxygen into nitrite followed by the oxidation of nitrite into nitrate. The first step is performed by ammonia-oxidizing microorganisms (e.g., Nitrosomonas and Nitrosococcus) and the second step by nitrite-oxidizing microorganisms (e.g., Nitrobacter). Anammox is a biochemical process of oxidizing ammonium (NH4+) into dinitrogen gas (N2) using nitrite as an electron acceptor. It occurs in the anammoxosome, a membrane bound compartment inside the cytoplasm, of anammox bacteria (e.g., Planctomycetes).

## Assimilatory nitrate reduction, nitrate => ammonia (module M00531, partly present)
Step 1: Nitrate <=> Nitrite. Nitrite + Acceptor + H2O <=> Nitrate + Reduced acceptor (R00798, EC 1.7.99.-). Catalysed by assimilatory nitrate reductase electron transfer subunit: P8A21_12085; assimilatory nitrate reductase catalytic subunit: P8A21_12045, P8A21_16020.
Step 2: Nitrite => Ammonia. Ammonia + 3 NAD+ + 2 H2O <=> Nitrite + 3 NADH + 3 H+ (R00787, EC 1.7.1.15). Catalysed by nitrite reductase (NADH) large subunit: nirB (P8A21_12090); nitrite reductase (NADH) small subunit: nirD (P8A21_12095).

## Further reactions
  Ammonia => L-Glutamine. ATP + L-Glutamate + Ammonia <=> ADP + Orthophosphate + L-Glutamine (R00253, EC 6.3.1.2). Catalysed by glutamine synthetase: P8A21_04180, P8A21_07130, glnA (P8A21_10525), glnII (P8A21_10580), glnA (P8A21_10770).
  L-Glutamate <=> Ammonia. L-Glutamate + NAD+ + H2O <=> 2-Oxoglutarate + Ammonia + NADH + H+ (R00243, EC 1.4.1.2, 1.4.1.3). Catalysed by glutamate dehydrogenase (NAD(P)+): P8A21_35455; glutamate dehydrogenase: P8A21_14625.
  L-Glutamate <=> Ammonia. L-Glutamate + NADP+ + H2O <=> 2-Oxoglutarate + Ammonia + NADPH + H+ (R00248, EC 1.4.1.13, 1.4.1.3, 1.4.1.4). Catalysed by glutamate dehydrogenase (NAD(P)+): P8A21_35455; glutamate dehydrogenase (NADP+): gdhA (P8A21_25220); glutamate synthase (NADPH) large chain: gltB (P8A21_09645); glutamate synthase (NADPH) small chain: P8A21_09640.
  L-Glutamine => L-Glutamate. 2 L-Glutamate + NADP+ <=> L-Glutamine + 2-Oxoglutarate + NADPH + H+ (R00114, EC 1.4.1.13). Catalysed by glutamate synthase (NADPH) large chain: gltB; glutamate synthase (NADPH) small chain: P8A21_09640.
  CO2 => HCO3-. HCO3- + H+ <=> CO2 + H2O (R10092, EC 4.2.1.1). Catalysed by carbonic anhydrase: P8A21_10015, P8A21_18040.
  2-Nitropropane => Nitrite. Ethylnitronate + Oxygen + Reduced FMN <=> Acetaldehyde + Nitrite + FMN + H2O (R00025, EC 1.13.12.16). Catalysed by nitronate monooxygenase: P8A21_12325.

## Other genes on the map
  P8A21_11940: MFS transporter [K02575]
  P8A21_14490: NarK/NasA family nitrate transporter [K02575]
